Carbohydrate metabolism > nucleotide sugar biosynthesis > UDP-D-xylose biosynthesis > UDP-D-glucuronic acid decarboxylase
Phyllostachys edulis, MapMan bin assignment (PLAZA 5.0)

Identifier: 3.13.5.1
Parent bin: Carbohydrate metabolism > nucleotide sugar biosynthesis > UDP-D-xylose biosynthesis

Genes assigned to this bin (15):
- PH02Gene00159
- PH02Gene14767
- PH02Gene18584
- PH02Gene19935
- PH02Gene21756
- PH02Gene26753
- PH02Gene29114
- PH02Gene32644
- PH02Gene38044
- PH02Gene38045
- PH02Gene41641
- PH02Gene43181
- PH02Gene49205
- PH02Gene49206
- PH02Gene49264
